# O-Antigen nucleotide sugar biosynthesis - Sulfurimonas denitrificans
KEGG pathway tdn00541
Organism: Sulfurimonas denitrificans (Prokaryotes > Bacteria > Campylobacterota > Sulfurimonas)
Genes are placed on KEGG's reference pathway by orthology. The organism may not use every step.
Class: Metabolism > Glycan biosynthesis and metabolism

[UDP-ManNAc3NAcA biosynthesis, UDP-GlcNAc => UDP-ManNAc3NAcA (module M01035, complete in this genome)]
1. UDP-N-acetyl-alpha-D-glucosamine => UDP-N-acetyl-2-amino-2-deoxy-D-glucuronate. UDP-N-acetyl-alpha-D-glucosamine + 2 NAD+ + H2O <=> UDP-N-acetyl-2-amino-2-deoxy-D-glucuronate + 2 NADH + 2 H+ (R00421, EC 1.1.1.136). Catalysed by UDP-N-acetyl-D-glucosamine/UDP-N-acetyl-D-galactosamine dehydrogenase: Suden_1423.
2. UDP-N-acetyl-2-amino-2-deoxy-D-glucuronate => UDP-2-acetamido-2-deoxy-alpha-D-ribo-hex-3-uluronate. UDP-N-acetyl-2-amino-2-deoxy-D-glucuronate + NAD+ <=> UDP-2-acetamido-2-deoxy-alpha-D-ribo-hex-3-uluronate + NADH + H+ (R10140, EC 1.1.1.335). Catalysed by UDP-N-acetyl-2-amino-2-deoxyglucuronate dehydrogenase: Suden_1422.
3. UDP-2-acetamido-2-deoxy-alpha-D-ribo-hex-3-uluronate => UDP-2-acetamido-3-amino-2,3-dideoxy-alpha-D-glucuronate. UDP-2-acetamido-2-deoxy-alpha-D-ribo-hex-3-uluronate + L-Glutamate <=> UDP-2-acetamido-3-amino-2,3-dideoxy-alpha-D-glucuronate + 2-Oxoglutarate (R10141, EC 2.6.1.98). Catalysed by UDP-2-acetamido-2-deoxy-ribo-hexuluronate aminotransferase: Suden_0902.
4. UDP-2-acetamido-3-amino-2,3-dideoxy-alpha-D-glucuronate => UDP-2,3-diacetamido-2,3-dideoxy-alpha-D-glucuronate. Acetyl-CoA + UDP-2-acetamido-3-amino-2,3-dideoxy-alpha-D-glucuronate <=> CoA + UDP-2,3-diacetamido-2,3-dideoxy-alpha-D-glucuronate (R10100, EC 2.3.1.201). Catalysed by UDP-2-acetamido-3-amino-2,3-dideoxy-glucuronate N-acetyltransferase: Suden_1421.
5. UDP-2,3-diacetamido-2,3-dideoxy-alpha-D-glucuronate <=> UDP-2,3-diacetamido-2,3-dideoxy-alpha-D-mannuronate (R09600, EC 5.1.3.23). Catalysed by UDP-GlcNAc3NAcA epimerase: Suden_1418.

[GDP-6-deoxy-Tal biosynthesis, GDP-Man => GDP-6-deoxy-Tal (module M01019, complete in this genome)]
1. GDP-mannose => GDP-4-dehydro-6-deoxy-D-mannose. GDP-mannose <=> GDP-4-dehydro-6-deoxy-D-mannose + H2O (R00888, EC 4.2.1.47). Catalysed by GDPmannose 4,6-dehydratase: Suden_1704.
2. GDP-4-dehydro-6-deoxy-D-mannose => GDP-6-deoxy-D-talose. GDP-6-deoxy-D-talose + NAD+ <=> GDP-4-dehydro-6-deoxy-D-mannose + NADH + H+ (R03396, EC 1.1.1.135). Catalysed by GDP-6-deoxy-D-talose 4-dehydrogenase: Suden_1703. Alternatively: GDP-6-deoxy-D-talose + NADP+ <=> GDP-4-dehydro-6-deoxy-D-mannose + NADPH + H+ (R03398, EC 1.1.1.135). Catalysed by GDP-6-deoxy-D-talose 4-dehydrogenase: Suden_1703.

[GDP-D-Rha4N biosynthesis, Fru-6P => GDP-D-Rha4N (module M01006, partly present)]
1. D-Fructose 6-phosphate => D-Mannose 6-phosphate. Reaction R00772. No gene is listed for this step.
2. D-Mannose 6-phosphate <=> D-Mannose 1-phosphate (R01818, EC 5.4.2.8). Catalysed by phosphomannomutase / phosphoglucomutase: Suden_0623.
3. D-Mannose 1-phosphate <=> GDP-mannose. GTP + D-Mannose 1-phosphate <=> Diphosphate + GDP-mannose (R00885, EC 2.7.7.13). Catalysed by mannose-1-phosphate guanylyltransferase: Suden_1734.
4. GDP-mannose => GDP-4-dehydro-6-deoxy-D-mannose. Reaction R00888 (Suden_1704), as in step 1 of module M01019.
5. GDP-4-dehydro-6-deoxy-D-mannose => GDP-4-amino-4,6-dideoxy-alpha-D-mannose. GDP-4-amino-4,6-dideoxy-alpha-D-mannose + 2-Oxoglutarate <=> GDP-4-dehydro-6-deoxy-D-mannose + L-Glutamate (R10460, EC 2.6.1.102). Catalysed by perosamine synthetase: Suden_0852, Suden_0190, Suden_0593.

[Further reactions]
- UDP-glucose => UDP-glucuronate. UDP-glucose + H2O + 2 NAD+ <=> UDP-glucuronate + 2 NADH + 2 H+ (R00286, EC 1.1.1.22). Catalysed by UDPglucose 6-dehydrogenase: Suden_1968.
- dTDP-glucose => dTDP-4-oxo-6-deoxy-D-glucose. dTDP-glucose <=> dTDP-4-oxo-6-deoxy-D-glucose + H2O (R06513, EC 4.2.1.46). Catalysed by dTDP-glucose 4,6-dehydratase: Suden_0179.
- UDP-N-acetyl-D-galactosamine => UDP-N-acetyl-D-galactosaminuronic acid. UDP-N-acetyl-D-galactosamine + 2 NAD+ + H2O <=> UDP-N-acetyl-D-galactosaminuronic acid + 2 NADH + 2 H+ (R06894, EC 1.1.1.-). Catalysed by UDP-N-acetyl-D-glucosamine/UDP-N-acetyl-D-galactosamine dehydrogenase: Suden_1423.
- D-Glucose 1-phosphate <=> UDP-glucose. UTP + D-Glucose 1-phosphate <=> Diphosphate + UDP-glucose (R00289, EC 2.7.7.9). Catalysed by UTP--glucose-1-phosphate uridylyltransferase: Suden_1473.
- N-Acetyl-alpha-D-glucosamine 1-phosphate => UDP-N-acetyl-alpha-D-glucosamine. UTP + N-Acetyl-alpha-D-glucosamine 1-phosphate <=> Diphosphate + UDP-N-acetyl-alpha-D-glucosamine (R00416, EC 2.7.7.23). Catalysed by bifunctional UDP-N-acetylglucosamine pyrophosphorylase / glucosamine-1-phosphate N-acetyltransferase: Suden_1014.

[Other genes on the map]
- Suden_0894: NAD-dependent epimerase/dehydratase [K08679; EC 5.1.3.6]

[Modules complete in this genome]
- CMP-KDO biosynthesis, ribulose-5P => CMP-KDO (M00063)
- ADP-LDmanHep biosynthesis, sedoheptulose-7P => ADP-LDmanHep (M00064)
- UDP-ManNAc3NAcA biosynthesis, UDP-GlcNAc => UDP-ManNAc3NAcA (M01035)
- GDP-6-deoxy-Tal biosynthesis, GDP-Man => GDP-6-deoxy-Tal (M01019)
